# Streptomycin biosynthesis - Baekduia alba
KEGG pathway bala00521
Organism: Baekduia alba (Prokaryotes > Bacteria > Actinomycetota > Baekduia)
Projected from a reference pathway through KEGG orthologs, so not all of it need apply to this organism.
Class: Metabolism > Biosynthesis of other secondary metabolites

dTDP-L-Rha biosynthesis, Glc-1P => dTDP-L-Rha (module M00793, complete in this genome)
1) D-Glucose 1-phosphate => dTDP-glucose. dTTP + D-Glucose 1-phosphate <=> Diphosphate + dTDP-glucose (R02328, EC 2.7.7.24). Catalysed by glucose-1-phosphate thymidylyltransferase: DSM104299_05571.
2) dTDP-glucose => dTDP-4-oxo-6-deoxy-D-glucose. dTDP-glucose <=> dTDP-4-oxo-6-deoxy-D-glucose + H2O (R06513, EC 4.2.1.46). Catalysed by dTDP-glucose 4,6-dehydratase: arnA (DSM104299_05379), rfbB (DSM104299_05573).
3) dTDP-4-oxo-6-deoxy-D-glucose <=> dTDP-4-dehydro-beta-L-rhamnose (R06514, EC 5.1.3.13). Catalysed by dTDP-4-dehydrorhamnose 3,5-epimerase: rfbC (DSM104299_05324).
4) dTDP-4-dehydro-beta-L-rhamnose => dTDP-L-rhamnose. dTDP-L-rhamnose + NADP+ <=> dTDP-4-dehydro-beta-L-rhamnose + NADPH + H+ (R02777, EC 1.1.1.133). Catalysed by dTDP-4-dehydrorhamnose reductase: DSM104299_03371, rmlD_1 (DSM104299_05572), rmlD_2 (DSM104299_05597).

Further reactions
* D-Glucose 6-phosphate <=> 1D-myo-Inositol 3-phosphate (R07324, EC 5.5.1.4). Catalysed by myo-inositol-1-phosphate synthase: ino1 (DSM104299_00340).
* 1D-myo-Inositol 3-phosphate => myo-Inositol. 1D-myo-Inositol 3-phosphate + H2O <=> myo-Inositol + Orthophosphate (R01187, EC 3.1.3.25). Catalysed by myo-inositol-1(or 4)-monophosphatase: suhB_1 (DSM104299_01963), suhB_2 (DSM104299_05614).
* myo-Inositol => 2,4,6/3,5-Pentahydroxycyclohexanone. myo-Inositol + NAD+ <=> 2,4,6/3,5-Pentahydroxycyclohexanone + NADH + H+ (R01183, EC 1.1.1.18). Catalysed by myo-inositol 2-dehydrogenase / D-chiro-inositol 1-dehydrogenase: iolG_3 (DSM104299_03370), iolG_7 (DSM104299_05245).
* D-Glucose => D-Glucose 6-phosphate. ATP + D-Glucose <=> ADP + D-Glucose 6-phosphate (R00299, EC 2.7.1.2). Catalysed by glucokinase: glkA (DSM104299_01070), nagK (DSM104299_01343), mak (DSM104299_01534).

Modules complete in this genome
* dTDP-L-Rha biosynthesis, Glc-1P => dTDP-L-Rha (M00793)
